One subsystem of EMBL GEMs Azonexus hydrophilus DSM 23864, a genome-scale metabolic model of Azonexus hydrophilus DSM 23864: 3 reactions and 2 genes.
The model file names no subsystems; reactions are grouped by the subsystem or pathway that their identifiers have in BiGG, VMH, KEGG or MetaCyc, so a group may be only a fragment of its pathway.

- CTP + H+ + H2O => Ammonium + UTP in the cytosol. DCTP deaminase (EC 3.5.4.13), encoded by WP_028994900.1.
- H2O + UTP => H+ + Phosphate + UDP in the cytosol. Nucleoside-triphosphatase (UTP) (EC 3.6.1.5), encoded by WP_028995061.1.
- Cytidine + ITP => CMP + H+ + IDP in the cytosol. ITP:cytidine 5'-phosphotransferase (EC 2.7.1.48), no gene assigned.

Genes: WP_028994900.1, WP_028995061.1

Subsystem: Pyrimidine metabolism